L-methionine biosynthesis via de novo pathway in Photorhabdus cinerea

Class: Amino-acid biosynthesis. Proteins placed by automatic annotation (unreviewed entries).

Sub-pathway: L-homoserine from L-aspartate
Step 1 of 3: aspartate kinase (EC 2.7.2.4). Genes: C5469_15720 (A0A7X5QFQ2)
  L-aspartate + ATP = 4-phospho-L-aspartate + ADP [RHEA:23776]
Step 1 of 3: aspartate kinase (EC 2.7.2.4); homoserine dehydrogenase (EC 1.1.1.3). Genes: metL (C5469_08045, A0A7X5QDA6), C5469_09445 (A0A7X5THM5)
  L-aspartate + ATP = 4-phospho-L-aspartate + ADP [RHEA:23776]
  L-homoserine + NAD(+) = L-aspartate 4-semialdehyde + NADH + H(+) [RHEA:15757]
  L-homoserine + NADP(+) = L-aspartate 4-semialdehyde + NADPH + H(+) [RHEA:15761]
Step 2 of 3: aspartate-semialdehyde dehydrogenase (EC 1.2.1.11). Genes: asd (C5469_07225, A0A7X5QCQ7)
  L-aspartate 4-semialdehyde + phosphate + NADP(+) = 4-phospho-L-aspartate + NADPH + H(+) [RHEA:24284]

Sub-pathway: L-methionine from L-homocysteine (MetE route)
Step 1 of 1: 5-methyltetrahydropteroyltriglutamate--homocysteine S-methyltransferase (EC 2.1.1.14). Genes: metE (C5469_15525, A0A7X5QFG6)
  5-methyltetrahydropteroyltri-L-glutamate + L-homocysteine = tetrahydropteroyltri-L-glutamate + L-methionine [RHEA:21196]

Sub-pathway: O-succinyl-L-homoserine from L-homoserine
Step 1 of 1: homoserine O-succinyltransferase (EC 2.3.1.46). Genes: metAS (C5469_17475, A0A7X5QGD9)
  L-homoserine + succinyl-CoA = O-succinyl-L-homoserine + CoA [RHEA:22008]
